Receptor: LRRTM4
Organism: Equus caballus

Ligands in cell-cell communication lists:
GPC1: listed by ConnectomeDB2025; inferred from the human pair; PMID 23911103
GPC3: listed by ConnectomeDB2025; inferred from the human pair; PMID 23911103
GPC4: listed by ConnectomeDB2025; inferred from the human pair; PMID 23911103
GPC5: listed by ConnectomeDB2025; inferred from the human pair; PMID 23911103
GPC6: listed by ConnectomeDB2025; inferred from the human pair; PMID 23911103
NRXN1: listed by ConnectomeDB2025; inferred from the human pair; PMID 20064387, 23911103, 31995730